AGORA2 Bacteroides thetaiotaomicron ERR1022331: O-glycan degradation
Organism: Bacteroides thetaiotaomicron ERR1022331
15 reactions.

1. Beta-galactosidase, mucin-type O-glycans, extracellular, periplasmatic (GALASE_OGLYCAN1epp)
   F1alpha + H2O → Core 6 + D-Galactose  (periplasm)

2. N-acetylglucosaminidase, mucin-type O-glycans, extracellular, periplasmatic (GLCNACASE_OGLYCAN1epp)
   Core 6 + H2O → Tn antigen + N-acetyl-D-glucosamine  (periplasm)

3. N-acetylgalactosaminidase, mucin-type O-glycans, extracellular, periplasmatic (GALNACASE_OGLYCAN1epp)
   Tn antigen + H2O → protein-linked serine or threonine residue (O-glycosylation site) + N-acetyl-D-galactosamine  (periplasm)

4. Beta-galactosidase, mucin-type O-glycans, extracellular, periplasmatic (GALASE_OGLYCAN3epp)
   Core 8 + H2O → Tn antigen + D-Galactose  (periplasm)

5. N-acetylgalactosaminidase, mucin-type O-glycans, extracellular, periplasmatic (GALNACASE_OGLYCAN2epp)
   Core 5 + H2O → Tn antigen + N-acetyl-D-galactosamine  (periplasm)

6. N-acetylgalactosaminidase, mucin-type O-glycans, extracellular, periplasmatic (GALNACASE_OGLYCAN3epp)
   Core 7 + H2O → Tn antigen + N-acetyl-D-galactosamine  (periplasm)

7. N-acetylglucosaminidase, mucin-type O-glycans, extracellular, periplasmatic (GLCNACASE_OGLYCAN2epp)
   GlcNAc-alpha-1,4-Core 2 + H2O → N-acetyl-D-glucosamine + Core 2  (periplasm)

8. N-acetylglucosaminidase, mucin-type O-glycans, extracellular, periplasmatic (GLCNACASE_OGLYCAN3epp)
   Core 2 + H2O → T antigen (core 1) + N-acetyl-D-glucosamine  (periplasm)

9. Beta-galactosidase, mucin-type O-glycans, extracellular, periplasmatic (GALASE_OGLYCAN2epp)
   T antigen (core 1) + H2O → Tn antigen + D-Galactose  (periplasm)

10. N-acetylglucosaminidase, mucin-type O-glycans, extracellular, periplasmatic (GLCNACASE_OGLYCAN4epp)
   GlcNAc-alpha-1,4-Core 1 + H2O → T antigen (core 1) + N-acetyl-D-glucosamine  (periplasm)

11. N-acetylglucosaminidase, mucin-type O-glycans, extracellular, periplasmatic (GLCNACASE_OGLYCAN5epp)
   Core 4 + H2O → N-acetyl-D-glucosamine + Core 3  (periplasm)

12. N-acetylglucosaminidase, mucin-type O-glycans, extracellular, periplasmatic (GLCNACASE_OGLYCAN6epp)
   Core 3 + H2O → Tn antigen + N-acetyl-D-glucosamine  (periplasm)

13. Sialidase, mucin-type O-glycans, extracellular, periplasmatic (SIAASE_OGLYCAN1epp)
   H2O + sialyl-Tn antigen → Tn antigen + N-acetylneuraminate  (periplasm)

14. Sialidase, mucin-type O-glycans, extracellular, periplasmatic (SIAASE_OGLYCAN2epp)
   disialyl-T antigen + H2O → N-acetylneuraminate + sialyl-T antigen  (periplasm)

15. Sialidase, mucin-type O-glycans, extracellular, periplasmatic (SIAASE_OGLYCAN3epp)
   H2O + sialyl-T antigen → T antigen (core 1) + N-acetylneuraminate  (periplasm)